MapMan bin: Protein homeostasis > ubiquitin-proteasome system > ubiquitin-fold protein deconjugation > ubiquitin deconjugation > UBP deubiquitinase activities > deubiquitinase (UBP25)
Species: Acer truncatum
Database: MapMan bin assignment (PLAZA 5.0)
Identifier: 19.2.3.1.1.10
Parent bin: Protein homeostasis > ubiquitin-proteasome system > ubiquitin-fold protein deconjugation > ubiquitin deconjugation > UBP deubiquitinase activities

Genes assigned to this bin (1):
- Atru.chr2.1804
